Pathway: Virion - Hepatitis viruses - Bombus vancouverensis nearcticus
KEGG pathway bvan03272
Organism: Bombus vancouverensis nearcticus (Eukaryotes > Animals > Insects > Hymenoptera)
The steps and any description are KEGG's general ones. This genome's genes are matched to them by orthology.
Class: Genetic Information Processing > Information processing in viruses

Genes:
  Egfr (117157905): epidermal growth factor receptor isoform X1 [K04361; EC 2.7.10.1]
  dsb (117163717): scavenger receptor class [K13885]
  117157227: CD82 antigen-like [K06508]
  Lamp1 (117162321): lysosome-associated membrane glycoprotein 1 [K06528]
  117156772: venom dipeptidyl peptidase 4 isoform X1 [K01278; EC 3.4.14.5]
  117164423: venom dipeptidyl peptidase 4-like isoform X1 [K01278; EC 3.4.14.5]
  ALiX (117162790): programmed cell death 6-interacting protein [K12200]
  Ist1 (117156175): IST1 homolog isoform X1 [K19476]
  Chmp1 (117156177): charged multivesicular body protein 1b [K12197]
  shrb (117154957): charged multivesicular body protein 4b [K12194]
  117163962: charged multivesicular body protein 7 isoform X1 [K15053]
  Vps4 (117153430): vacuolar protein sorting-associated protein 4B [K12196]
  Tspan6 (117159234): CD63 antigen-like isoform X1 [K06497]
  117165981: CD63 antigen-like isoform X1 [K06497]
  117165982: CD63 antigen-like [K06497]
  117166132: CD63 antigen-like [K06497]
  TSG101 (117153280): tumor susceptibility gene 101 protein [K12183]
